Protein pupylation in Actinoplanes lutulentus

Class: Protein modification. Proteins placed by automatic annotation (unreviewed entries).

Other members. Genes: pafA (B0I29_102586, A0A327ZK57)
